S-adenosyl-L-methionine biosynthesis in Collinsella tanakaei YIT 12063

Class: Amino-acid biosynthesis. Proteins placed by automatic annotation (unreviewed entries).

Sub-pathway: S-adenosyl-L-methionine from L-methionine
Step 1 of 1: methionine adenosyltransferase (EC 2.5.1.6). Genes: metK (HMPREF9452_00319, G1WG56)
  L-methionine + ATP + H2O = S-adenosyl-L-methionine + phosphate + diphosphate [RHEA:21080]
